L-tryptophan degradation via kynurenine pathway in Ruegeria atlantica

Class: Amino-acid degradation. Proteins placed by automatic annotation (unreviewed entries).

Sub-pathway: L-kynurenine from L-tryptophan
Step 1 of 2: tryptophan 2,3-dioxygenase (EC 1.13.11.11). Genes: kynA (RUM4293_01816, A0A0P1E3E9)
  L-tryptophan + O2 = N-formyl-L-kynurenine [RHEA:24536]
